L-threonine biosynthesis in Saccharopolyspora rectivirgula

Class: Amino-acid biosynthesis. Proteins placed by automatic annotation (unreviewed entries).

Sub-pathway: L-threonine from L-aspartate
Step 1 of 5: aspartate kinase (EC 2.7.2.4). Genes: GU90_15090 (A0A073AV72)
  L-aspartate + ATP = 4-phospho-L-aspartate + ADP [RHEA:23776]
Step 2 of 5: aspartate-semialdehyde dehydrogenase (EC 1.2.1.11). Genes: asd (GU90_15095, A0A073B7L0)
  L-aspartate 4-semialdehyde + phosphate + NADP(+) = 4-phospho-L-aspartate + NADPH + H(+) [RHEA:24284]
Step 3 of 5: homoserine dehydrogenase (EC 1.1.1.3). Genes: GU90_18535 (A0A073B682)
  L-homoserine + NAD(+) = L-aspartate 4-semialdehyde + NADH + H(+) [RHEA:15757]
  L-homoserine + NADP(+) = L-aspartate 4-semialdehyde + NADPH + H(+) [RHEA:15761]
Step 4 of 5: homoserine kinase (EC 2.7.1.39). Genes: thrB (GU90_18525, A0A073AVR3)
  L-homoserine + ATP = O-phospho-L-homoserine + ADP + H(+) [RHEA:13985]
Step 5 of 5: threonine synthase (EC 4.2.3.1). Genes: GU90_18530 (A0A073ATM3)
  O-phospho-L-homoserine + H2O = L-threonine + phosphate [RHEA:10840]
